One subsystem of Gut microbiome atlas model msp_0556, a genome-scale metabolic model of unclassified Clostridiales 4 (metagenomic species pangenome msp_0556): 3 reactions.
The model file names no subsystems; reactions are grouped by the subsystem or pathway that their identifiers have in BiGG, VMH, KEGG or MetaCyc, so a group may be only a fragment of its pathway.

1. Selenomethionine methanethiol-lyase (deaminating), EC 4.4.1.11
   H2O + Selenomethionine ⇌ NH3 + 2-Oxobutyrate + Methaneselenol  (cytosol)

2. Selenocystathionine L-homocysteine-lyase (deaminating), EC 4.4.1.8
   H2O + Selenocystathionine → NH3 + Pyruvate + Selenohomocysteine  (cytosol)

3. Hydrogen selenide:NADP+ oxidoreductase, EC 1.8.1.-
   3 NADPH + 3 H+ + Selenite → 3 H2O + 3 NADP + Selenide  (cytosol)

Subsystem: Selenocompound metabolism